A KEGG organism pathway
Organism: Legionella sp. PC997 (Prokaryotes > Bacteria > other Gammaproteobacteria > Legionella)
Projected from a reference pathway through KEGG orthologs, so not all of it need apply to this organism.
Only part of this genome's gene assignments is listed here.

Reactions:
  L-Glutamate => gamma-L-Glutamyl-L-cysteine. ATP + L-Glutamate + L-Cysteine <=> ADP + Orthophosphate + gamma-L-Glutamyl-L-cysteine (R00894, EC 6.3.2.2). Catalysed by glutamate---cysteine ligase: HBNCFIEN_01267.

This pathway is Glutathione metabolism - Legionella sp. PC997.
KEGG pathway legi00480
Class: Metabolism > Metabolism of other amino acids
